Organism: Bisgaardia hudsonensis. Proteins placed by automatic annotation (unreviewed entries).

Sub-pathway: D-fructose 6-phosphate from N-acetylneuraminate
Step 1 of 5: N-acetylneuraminate lyase (EC 4.1.3.3). Genes: nanA (EV697_105129, A0A4R2MWR2)
  aceneuramate = aldehydo-N-acetyl-D-mannosamine + pyruvate [RHEA:23296]
Step 3 of 5: N-acylglucosamine-6-phosphate 2-epimerase (EC 5.1.3.9). Genes: nanE (EV697_105125, A0A4R2MV45)
  an N-acyl-D-glucosamine 6-phosphate = an N-acyl-D-mannosamine 6-phosphate [RHEA:23932]
Step 5 of 5: glucosamine-6-phosphate deaminase (EC 3.5.99.6). Genes: nagB (EV697_101247, A0A4R2N2J2)
  alpha-D-glucosamine 6-phosphate + H2O = beta-D-fructose 6-phosphate + NH4(+) [RHEA:12172]

Pathway: N-acetylneuraminate degradation (amino-sugar metabolism) in Bisgaardia hudsonensis.
